Chlorella Ohadii GEM (fayazsoleymani/c_ohadii_GEM): pyruvate decarboxylation to acetyl CoA
Organism: Chlorella ohadii
3 reactions and 8 genes.

reaction | equation | compartment | EC | gene rule | PMID
lipoate acetyltransferase N6-(dihydrolipoyl)lysine:NAD+ oxidoreductase;dihydrolipoyl dehydrogenase;dihydrolipoamide dehydrogenase | Pyruvate-dehydrogenase-dihydrolipoate + NAD+ -> H+ + NADH + Pyruvate-dehydrogenase-lipoate | mitochondrion | 1.8.1.4 | KAI7839906.1 | -
pyruvate:[dihydrolipoyllysine-residue acetyltransferase]-lipoyllysine 2-oxidoreductase;pyruvate dehydrogenase;pyruvate dehydrogenase (lipoamide)_mitochondrion | H+ + pyruvate + Pyruvate-dehydrogenase-lipoate -> Pyruvate-dehydrogenase-acetylDHlipoyl + CO2 | mitochondrion | 1.2.4.1 | KAI7835873.1 and KAI7836675.1 and KAI7839908.1 and KAI7846180.1 | -
dihydrolipoamide acetyltransferase;dihydrolipoyllysine-residue acetyltransferase;lipoate acetyltransferase | Pyruvate-dehydrogenase-acetylDHlipoyl + CoA -> Pyruvate-dehydrogenase-dihydrolipoate + acetyl-CoA | mitochondrion | 2.3.1.12 | KAI7841585.1 and KAI7843060.1 and KAI7844732.1 | -